CMP-3-deoxy-D-manno-octulosonate biosynthesis in Thermocrinis minervae

Class: Nucleotide-sugar biosynthesis. Proteins placed by automatic annotation (unreviewed entries).

Sub-pathway: CMP-3-deoxy-D-manno-octulosonate from 3-deoxy-D-manno-octulosonate and CTP
Step 1 of 1: 3-deoxy-manno-octulosonate cytidylyltransferase (EC 2.7.7.38). Genes: kdsB (SAMN05444391_0626, A0A1M6RF85)
  3-deoxy-alpha-D-manno-oct-2-ulosonate + CTP = CMP-3-deoxy-beta-D-manno-octulosonate + diphosphate [RHEA:23448]
